RNA processing > mRNA silencing > miRNA pathway > miRNA uridylation and cytidylation > uridylyltransferase (URT1)
Spirodela polyrhiza, MapMan bin assignment (PLAZA 5.0)

Identifier: 16.9.2.9.2
Parent bin: RNA processing > mRNA silencing > miRNA pathway > miRNA uridylation and cytidylation

Genes assigned to this bin (1):
- Spipo1G0116400
